XMP biosynthesis via salvage pathway in Mobilitalea sibirica

Class: Purine metabolism. Proteins placed by automatic annotation (unreviewed entries).

Sub-pathway: XMP from xanthine
Step 1 of 1: xanthine phosphoribosyltransferase (EC 2.4.2.22). Genes: xpt (I5677_09690, A0A8J7H2V0)
  XMP + diphosphate = xanthine + 5-phospho-alpha-D-ribose 1-diphosphate [RHEA:10800]
